A KEGG organism pathway
Organism: Ralstonia wenshanensis (Prokaryotes > Bacteria > Betaproteobacteria > Ralstonia)
Genes are placed on KEGG's reference pathway by orthology. The organism may not use every step.
Only part of this genome's gene assignments is listed here.

Reactions
L-Tyrosine <=> 3-(4-Hydroxyphenyl)pyruvate. L-Tyrosine + 2-Oxoglutarate <=> 3-(4-Hydroxyphenyl)pyruvate + L-Glutamate (R00734, EC 2.6.1.1, 2.6.1.57, 2.6.1.9). Catalysed by aspartate aminotransferase: KOL96_11320; histidinol-phosphate aminotransferase: KOL96_11920, KOL96_21595, KOL96_22340; aromatic-amino-acid transaminase: KOL96_12405.
Prephenate => 3-(4-Hydroxyphenyl)pyruvate. Prephenate + NAD+ <=> 3-(4-Hydroxyphenyl)pyruvate + CO2 + NADH + H+ (R01728, EC 1.3.1.12). Catalysed by prephenate dehydrogenase: KOL96_11925.

Name of this pathway: Novobiocin biosynthesis - Ralstonia wenshanensis
KEGG pathway rwe00401
Class: Metabolism > Biosynthesis of other secondary metabolites
